# Lysine degradation - Marmota marmota marmota (Alpine marmot)
KEGG pathway mmma00310
Organism: Marmota marmota marmota (Alpine marmot) (Eukaryotes > Animals > Mammals > Rodents)
Genes are placed on KEGG's reference pathway by orthology. The organism may not use every step.
Class: Metabolism > Amino acid metabolism

## Lysine degradation, lysine => saccharopine => acetoacetyl-CoA (module M00032, complete in this genome)
1) L-Lysine => N6-(L-1,3-Dicarboxypropyl)-L-lysine. N6-(L-1,3-Dicarboxypropyl)-L-lysine + NADP+ + H2O <=> L-Lysine + 2-Oxoglutarate + NADPH + H+ (R00716, EC 1.5.1.8). Catalysed by alpha-aminoadipic semialdehyde synthase: Aass (107144499).
2) N6-(L-1,3-Dicarboxypropyl)-L-lysine <=> L-2-Aminoadipate 6-semialdehyde. N6-(L-1,3-Dicarboxypropyl)-L-lysine + NAD+ + H2O <=> L-Glutamate + L-2-Aminoadipate 6-semialdehyde + NADH + H+ (R02313, EC 1.5.1.9). Catalysed by alpha-aminoadipic semialdehyde synthase: Aass.
3) L-2-Aminoadipate 6-semialdehyde => L-2-Aminoadipate. L-2-Aminoadipate 6-semialdehyde + NAD+ + H2O <=> L-2-Aminoadipate + NADH + H+ (R03102, EC 1.2.1.31). Catalysed by aldehyde dehydrogenase family 7 member A1: Aldh7a1 (107143029). Alternatively: L-2-Aminoadipate 6-semialdehyde + NADP+ + H2O <=> L-2-Aminoadipate + NADPH + H+ (R03103, EC 1.2.1.31). Catalysed by aldehyde dehydrogenase family 7 member A1: Aldh7a1.
4) L-2-Aminoadipate <=> 2-Oxoadipate. L-2-Aminoadipate + 2-Oxoglutarate <=> 2-Oxoadipate + L-Glutamate (R01939, EC 2.6.1.39). Catalysed by kynurenine/2-aminoadipate aminotransferase: Aadat (107142714).
5) 2-Oxoadipate + Enzyme N6-(lipoyl)lysine => [Dihydrolipoyllysine-residue succinyltransferase] S-glutaryldihydrolipoyllysine. 2-Oxoadipate + Enzyme N6-(lipoyl)lysine <=> [Dihydrolipoyllysine-residue succinyltransferase] S-glutaryldihydrolipoyllysine + CO2 (R01940, EC 1.2.4.-). Catalysed by 2-oxoadipate dehydrogenase E1 component: Dhtkd1 (107150238). Alternatively: 2-Oxoadipate + Thiamin diphosphate <=> 4-Carboxy-1-hydroxybutyryl-ThPP + CO2 (R13166, EC 1.2.4.-). Catalysed by 2-oxoadipate dehydrogenase E1 component: Dhtkd1. Then: 4-Carboxy-1-hydroxybutyryl-ThPP + Enzyme N6-(lipoyl)lysine <=> [Dihydrolipoyllysine-residue succinyltransferase] S-glutaryldihydrolipoyllysine + Thiamin diphosphate (R13167, EC 1.2.4.-). Catalysed by 2-oxoadipate dehydrogenase E1 component: Dhtkd1.
6) [Dihydrolipoyllysine-residue succinyltransferase] S-glutaryldihydrolipoyllysine => Glutaryl-CoA. Glutaryl-CoA + Enzyme N6-(dihydrolipoyl)lysine <=> CoA + [Dihydrolipoyllysine-residue succinyltransferase] S-glutaryldihydrolipoyllysine (R02571, EC 2.3.1.61). Catalysed by 2-oxoglutarate dehydrogenase E2 component (dihydrolipoamide succinyltransferase): Dlst (107149261).
- Alternative to steps 5-6: 2-Oxoadipate => Glutaryl-CoA. 2-Oxoadipate + CoA + NAD+ <=> Glutaryl-CoA + CO2 + NADH + H+ (R01933, EC 1.2.1.-). Catalysed by dihydrolipoyl dehydrogenase: Dld (107144538); 2-oxoglutarate dehydrogenase E2 component (dihydrolipoamide succinyltransferase): Dlst; 2-oxoadipate dehydrogenase E1 component: Dhtkd1.
7) New starting compound: Enzyme N6-(dihydrolipoyl)lysine => Enzyme N6-(lipoyl)lysine. Enzyme N6-(dihydrolipoyl)lysine + NAD+ <=> Enzyme N6-(lipoyl)lysine + NADH + H+ (R07618, EC 1.8.1.4). Catalysed by dihydrolipoyl dehydrogenase: Dld.
8) From the product of step 6: Glutaryl-CoA => Crotonoyl-CoA. Glutaryl-CoA + Electron-transferring flavoprotein <=> Crotonoyl-CoA + Reduced electron-transferring flavoprotein + CO2 (R02488, EC 1.3.8.6). Catalysed by glutaryl-CoA dehydrogenase: Gcdh (107145245).
9) Crotonoyl-CoA => (S)-3-Hydroxybutanoyl-CoA. (S)-3-Hydroxybutanoyl-CoA <=> Crotonoyl-CoA + H2O (R03026, EC 4.2.1.17). Catalysed by enoyl-CoA hydratase: Echs1 (107152881); enoyl-CoA hydratase / 3-hydroxyacyl-CoA dehydrogenase / 3,2-trans-enoyl-CoA isomerase: 107154337, 107154339; enoyl-CoA hydratase / long-chain 3-hydroxyacyl-CoA dehydrogenase: Hadha (107137442).
10) (S)-3-Hydroxybutanoyl-CoA <=> Acetoacetyl-CoA. (S)-3-Hydroxybutanoyl-CoA + NAD+ <=> Acetoacetyl-CoA + NADH + H+ (R01975, EC 1.1.1.35). Catalysed by 3-hydroxyacyl-CoA dehydrogenase: Hadh (107141376); enoyl-CoA hydratase / 3-hydroxyacyl-CoA dehydrogenase / 3,2-trans-enoyl-CoA isomerase: 107154337, 107154339.

## Further reactions
- Acetoacetyl-CoA => Acetyl-CoA. 2 Acetyl-CoA <=> CoA + Acetoacetyl-CoA (R00238, EC 2.3.1.9). Catalysed by acetyl-CoA C-acetyltransferase: Acat1 (107145885), Acat2 (107153119).
- L-Pipecolate => (S)-2,3,4,5-Tetrahydropyridine-2-carboxylate. L-Pipecolate + Oxygen <=> (S)-2,3,4,5-Tetrahydropyridine-2-carboxylate + Hydrogen peroxide (R02204, EC 1.5.3.7). Catalysed by sarcosine oxidase / L-pipecolate oxidase: Pipox (107155242).
- Protein lysine => Procollagen 5-hydroxy-L-lysine. Protein lysine + 2-Oxoglutarate + Oxygen <=> Procollagen 5-hydroxy-L-lysine + Succinate + CO2 (R03376, EC 1.14.11.4). Catalysed by procollagen-lysine,2-oxoglutarate 5-dioxygenase 1: Plod1 (107155489); procollagen-lysine,2-oxoglutarate 5-dioxygenase 2: Plod2 (107143334); lysyl hydroxylase/galactosyltransferase/glucosyltransferase: Plod3 (107146598).
- Procollagen 5-hydroxy-L-lysine => 5-(D-Galactosyloxy)-L-lysine-procollagen. UDP-alpha-D-galactose + Procollagen 5-hydroxy-L-lysine <=> UDP + 5-(D-Galactosyloxy)-L-lysine-procollagen (R03380, EC 2.4.1.50). Catalysed by collagen beta-1,O-galactosyltransferase: Colgalt1 (107145051), Colgalt2 (107147214); lysyl hydroxylase/galactosyltransferase/glucosyltransferase: Plod3.
- L-Hydroxylysine => 5-Phosphooxy-L-lysine. GTP + L-Hydroxylysine <=> GDP + 5-Phosphooxy-L-lysine (R03378, EC 2.7.1.81). Catalysed by hydroxylysine kinase: Hykk (107137907).
- 5-Phosphooxy-L-lysine => L-2-Aminoadipate 6-semialdehyde. 5-Phosphooxy-L-lysine + H2O <=> L-2-Aminoadipate 6-semialdehyde + Ammonia + Orthophosphate (R10270, EC 4.2.3.134). Catalysed by 5-phosphonooxy-L-lysine phospho-lyase: Phykpl (107148143).
- Protein lysine => Protein N6-methyl-L-lysine. Protein lysine + S-Adenosyl-L-methionine <=> Protein N6-methyl-L-lysine + S-Adenosyl-L-homocysteine (R03875, EC 2.1.1.354, 2.1.1.355, 2.1.1.356, 2.1.1.357, 2.1.1.359, 2.1.1.360, 2.1.1.361, 2.1.1.364, 2.1.1.367, 2.1.1.370, 2.1.1.371, 2.1.1.60). Catalysed by [histone H3]-lysine9 N-methyltransferase (ecotropic virus integration site 1 protein): Mecom (107149498); [histone H3]-lysine4 N-trimethyltransferase ASH1L: Ash1l (107156714); [histone H3]-lysine4 N-trimethyltransferase MLL1: Kmt2a (107145668); [histone H3]-lysine4 N-trimethyltransferase MLL2: Kmt2d (107148596); [histone H3]-lysine4 N-trimethyltransferase MLL3: Kmt2c (107148917); [histone H3]-lysine4 N-trimethyltransferase MLL5: Kmt2e (107144560); [histone H3]-lysine9 N-trimethyltransferase SUV39H: Suv39h2 (107140435), Suv39h1 (107159818); [histone H3]-lysine9 N-trimethyltransferase EHMT: Ehmt2 (107143740), Ehmt1 (107159187); [histone H3]-lysine4 N-trimethyltransferase SETD1: Setd1a (107146965), Setd1b (107156350); [histone H3]-lysine36 N-trimethyltransferase: Setd2 (107145083); [histone H3]-lysine36 N-dimethyltransferase NSD2: Nsd2 (107139082); [histone H3]-lysine4 N-dimethyltransferase / [histone H3]-lysine27 N-dimethyltransferase: Nsd3 (107155390); [histone H3]-lysine4/36 N-trimethyltransferase SMYD: Smyd3 (107140475), Smyd2 (107140551), 107142486, Smyd1 (107159755); [histone H3]-lysine79 N-trimethyltransferase: Dot1l (107157417); [histone H4]-lysine20 N-methyltransferase SETD8: Kmt5a (107156385); [histone H3]-lysine27 N-trimethyltransferase EZH2: Ezh2 (107148970); [histone H3]-lysine4 N-methyltransferase: Setd7 (107136774); [histone H3]-lysine9 N-trimethyltransferase PRDM2: Prdm2 (107142221); [histone H3]-lysine36 N-dimethyltransferase SETMAR: 107150038; [histone H3]-lysine4 N-trimethyltransferase MLL4: Kmt2b (107151676); [histone H3]-lysine36 N-dimethyltransferase NSD1: Nsd1 (107144631); [histone H3]-lysine27 N-trimethyltransferase EZH1: Ezh1 (107150556); calmodulin-lysine N-methyltransferase: Camkmt (107137314); [histone H4]-lysine20 N-methyltransferase PRDM6: Prdm6 (107155481); [histone H3]-lysine9 N-methyltransferase: Prdm16 (107155573).
- Protein N6-methyl-L-lysine => Protein N6,N6-dimethyl-L-lysine. S-Adenosyl-L-methionine + Protein N6-methyl-L-lysine <=> S-Adenosyl-L-homocysteine + Protein N6,N6-dimethyl-L-lysine (R04866, EC 2.1.1.354, 2.1.1.355, 2.1.1.356, 2.1.1.357, 2.1.1.359, 2.1.1.360, 2.1.1.362, 2.1.1.370, 2.1.1.371, 2.1.1.60). Catalysed by [histone H3]-lysine4 N-trimethyltransferase ASH1L: Ash1l; [histone H3]-lysine4 N-trimethyltransferase MLL1: Kmt2a; [histone H3]-lysine4 N-trimethyltransferase MLL2: Kmt2d; [histone H3]-lysine4 N-trimethyltransferase MLL3: Kmt2c; [histone H3]-lysine4 N-trimethyltransferase MLL5: Kmt2e; [histone H3]-lysine9 N-trimethyltransferase SUV39H: Suv39h2, Suv39h1; [histone H3]-lysine9 N-trimethyltransferase EHMT: Ehmt2, Ehmt1; [histone H3]-lysine4 N-trimethyltransferase SETD1: Setd1a, Setd1b; [histone H3]-lysine36 N-trimethyltransferase: Setd2; [histone H3]-lysine36 N-dimethyltransferase NSD2: Nsd2; [histone H3]-lysine4 N-dimethyltransferase / [histone H3]-lysine27 N-dimethyltransferase: Nsd3; [histone H3]-lysine4/36 N-trimethyltransferase SMYD: Smyd3, Smyd2, 107142486, Smyd1; [histone H3]-lysine79 N-trimethyltransferase: Dot1l; [histone H4]-N-methyl-L-lysine20 N-methyltransferase: Kmt5b (107157022), Kmt5c (107158903); [histone H3]-lysine27 N-trimethyltransferase EZH2: Ezh2; [histone H3]-lysine9 N-trimethyltransferase PRDM2: Prdm2; [histone H3]-lysine36 N-dimethyltransferase SETMAR: 107150038; [histone H3]-lysine4 N-trimethyltransferase MLL4: Kmt2b; [histone H3]-lysine36 N-dimethyltransferase NSD1: Nsd1; [histone H3]-lysine27 N-trimethyltransferase EZH1: Ezh1; calmodulin-lysine N-methyltransferase: Camkmt.
- Protein N6,N6-dimethyl-L-lysine => Protein N6,N6,N6-trimethyl-L-lysine. S-Adenosyl-L-methionine + Protein N6,N6-dimethyl-L-lysine <=> S-Adenosyl-L-homocysteine + Protein N6,N6,N6-trimethyl-L-lysine (R04867, EC 2.1.1.354, 2.1.1.355, 2.1.1.356, 2.1.1.359, 2.1.1.360, 2.1.1.366, 2.1.1.60). Catalysed by [histone H3]-lysine4 N-trimethyltransferase ASH1L: Ash1l; [histone H3]-lysine4 N-trimethyltransferase MLL1: Kmt2a; [histone H3]-lysine4 N-trimethyltransferase MLL2: Kmt2d; [histone H3]-lysine4 N-trimethyltransferase MLL3: Kmt2c; [histone H3]-lysine4 N-trimethyltransferase MLL5: Kmt2e; [histone H3]-lysine9 N-trimethyltransferase SUV39H: Suv39h2, Suv39h1; [histone H3]-lysine9 N-trimethyltransferase EHMT: Ehmt2, Ehmt1; [histone H3]-N6,N6-dimethyl-lysine9 N-methyltransferase: Setdb1 (107156826); [histone H3]-lysine4 N-trimethyltransferase SETD1: Setd1a, Setd1b; [histone H3]-lysine36 N-trimethyltransferase: Setd2; [histone H3]-lysine36 N-dimethyltransferase NSD2: Nsd2; [histone H3]-lysine4 N-dimethyltransferase / [histone H3]-lysine27 N-dimethyltransferase: Nsd3; [histone H3]-lysine4/36 N-trimethyltransferase SMYD: Smyd3, Smyd2, 107142486, Smyd1; [histone H3]-lysine79 N-trimethyltransferase: Dot1l; [histone H3]-lysine27 N-trimethyltransferase EZH2: Ezh2; [histone H3]-lysine9 N-trimethyltransferase PRDM2: Prdm2; [histone H3]-lysine4 N-trimethyltransferase MLL4: Kmt2b; [histone H3]-lysine36 N-dimethyltransferase NSD1: Nsd1; [histone H3]-lysine27 N-trimethyltransferase EZH1: Ezh1; calmodulin-lysine N-methyltransferase: Camkmt.
- N6,N6,N6-Trimethyl-L-lysine => (3S)-3-Hydroxy-N6,N6,N6-trimethyl-L-lysine. N6,N6,N6-Trimethyl-L-lysine + 2-Oxoglutarate + Oxygen <=> (3S)-3-Hydroxy-N6,N6,N6-trimethyl-L-lysine + Succinate + CO2 (R03451, EC 1.14.11.8). Catalysed by trimethyllysine dioxygenase: Tmlhe (107161016).
- 4-Trimethylammoniobutanal => 4-Trimethylammoniobutanoate. 4-Trimethylammoniobutanal + NAD+ + H2O <=> 4-Trimethylammoniobutanoate + NADH + H+ (R03283, EC 1.2.1.3, 1.2.1.47). Catalysed by aldehyde dehydrogenase (NAD+): Aldh1b1 (107147775), Aldh16a1 (107151252), Aldh2 (107156443), Aldh3a2 (107157132); aldehyde dehydrogenase family 9 member A1: Aldh9a1 (107147436); aldehyde dehydrogenase family 7 member A1: Aldh7a1.
- 4-Trimethylammoniobutanoate => Carnitine. 4-Trimethylammoniobutanoate + 2-Oxoglutarate + Oxygen <=> Carnitine + Succinate + CO2 (R02397, EC 1.14.11.1). Catalysed by gamma-butyrobetaine dioxygenase: Bbox1 (107135716).

## Compounds on the reference map, across all species
Acetyl-CoA; 2-Oxoglutarate; Glycine; Succinate; L-Lysine; Thiamin diphosphate; Butanoyl-CoA; Acetoacetate; 2-Oxoadipate; Acetoacetyl-CoA; L-Pipecolate; 5-Aminopentanoate; N6-(L-1,3-Dicarboxypropyl)-L-lysine; (S)-2,3,4,5-Tetrahydropyridine-2-carboxylate; Carnitine; Glutarate; Glutaryl-CoA; D-Lysine; Crotonoyl-CoA; L-2-Aminoadipate; 5-Aminopentanamide; (R)-2-Hydroxyglutarate; (3S)-3,6-Diaminohexanoate; (S)-3-Hydroxybutanoyl-CoA; 4-Trimethylammoniobutanal; 4-Trimethylammoniobutanoate; (3S,5S)-3,5-Diaminohexanoate; Procollagen 5-hydroxy-L-lysine; (3S)-3-Hydroxy-N6,N6,N6-trimethyl-L-lysine; Cadaverine; Protein lysine; N6-Acetyl-L-lysine; 5-Acetamidopentanoate; (S)-2-Hydroxyglutarate; 6-Amino-2-oxohexanoate; 5-Oxopentanoate; 5-Phosphooxy-L-lysine; (S)-5-Amino-3-oxohexanoic acid; N6,N6,N6-Trimethyl-L-lysine; D-Lysopine; L-2-Aminoadipate 6-semialdehyde; Delta1-Piperideine-2-carboxylate; 5-(D-Galactosyloxy)-L-lysine-procollagen; (2R,5S)-2,5-Diaminohexanoate; L-3-Aminobutyryl-CoA; Protein N6-methyl-L-lysine; Protein N6,N6-dimethyl-L-lysine; Protein N6,N6,N6-trimethyl-L-lysine; 6-Acetamido-2-oxohexanoate; 2-Amino-5-oxohexanoate; [Dihydrolipoyllysine-residue succinyltransferase] S-glutaryldihydrolipoyllysine; 5-Aminopentanal; Enzyme N6-(lipoyl)lysine; Enzyme N6-(dihydrolipoyl)lysine; L-Hydroxylysine; 4-Carboxy-1-hydroxybutyryl-ThPP

## Modules complete in this genome
- Lysine degradation, lysine => saccharopine => acetoacetyl-CoA (M00032)

## Related pathways
- Citrate cycle (TCA cycle); Biotin metabolism
